Xylan degradation in Colletotrichum higginsianum IMI 349063

Class: Glycan degradation. Proteins placed by automatic annotation (unreviewed entries).

Other members. Genes: CH63R_12037 (H1UW78), CH63R_08499 (A0A1B7Y4R8), CH63R_08010 (A0A1B7YB99), CH63R_01742 (A0A1B7YX73)
